A KEGG organism pathway
Organism: Acinetobacter johnsonii (Prokaryotes > Bacteria > other Gammaproteobacteria > Acinetobacter)
Genes are placed on KEGG's reference pathway by orthology. The organism may not use every step.

[Reactions]
* Succinate + Quinone => Fumarate + Hydroquinone. Quinone + Succinate <=> Hydroquinone + Fumarate (R02164, EC 1.3.5.1). Catalysed by succinate dehydrogenase flavoprotein subunit: RZ95_04280; succinate dehydrogenase iron-sulfur subunit: sdhB (RZ95_04285); succinate dehydrogenase cytochrome b subunit: RZ95_04270, RZ95_17700; succinate dehydrogenase membrane anchor subunit: RZ95_04275.
* Ubiquinone + NADH + H+ => Ubiquinol + NAD+. Ubiquinone + NADH + H+ + 4 H+ <=> Ubiquinol + NAD+ + 4 H+ (R11945, EC 7.1.1.2). Catalysed by NADH-quinone oxidoreductase subunit A: RZ95_03780; NADH-quinone oxidoreductase subunit B: RZ95_03785; NADH-quinone oxidoreductase subunit E: RZ95_03795; NADH-quinone oxidoreductase subunit F: RZ95_03800; NADH-quinone oxidoreductase subunit G: RZ95_03805; NADH-quinone oxidoreductase subunit H: RZ95_03810; NADH-quinone oxidoreductase subunit I: RZ95_03815; NADH-quinone oxidoreductase subunit J: RZ95_03820; NADH-quinone oxidoreductase subunit K: RZ95_03825; NADH-quinone oxidoreductase subunit L: RZ95_03830; NADH-quinone oxidoreductase subunit M: RZ95_03835; NADH-quinone oxidoreductase subunit N: RZ95_03840; NADH-quinone oxidoreductase subunit C/D: RZ95_03790.

[Other genes on the map]
* RZ95_07010: NADH dehydrogenase [K03885; EC 1.6.5.9]
* RZ95_06070: protoheme IX farnesyltransferase [K02257; EC 2.5.1.141]
* RZ95_06075: cytochrome o ubiquinol oxidase subunit IV [K02300]
* RZ95_06080: cytochrome o ubiquinol oxidase subunit III [K02299]
* RZ95_06085: cytochrome o ubiquinol oxidase subunit I [K02298; EC 7.1.1.3]
* RZ95_06090: cytochrome C oxidase subunit II [K02297; EC 7.1.1.3]
* RZ95_06825: cytochrome d terminal oxidase subunit 1 [K00425; EC 7.1.1.7]
* RZ95_12885: cytochrome D ubiquinol oxidase subunit I [K00425; EC 7.1.1.7]
* RZ95_14165: cytochrome D ubiquinol oxidase subunit I [K00425; EC 7.1.1.7]
* RZ95_06820: cytochrome d ubiquinol oxidase subunit 2 [K00426; EC 7.1.1.7]
* RZ95_12890: ubiquinol oxidase subunit II [K00426; EC 7.1.1.7]
* RZ95_14170: ubiquinol oxidase subunit II [K00426; EC 7.1.1.7]
* RZ95_06815: membrane protein [K00424; EC 7.1.1.7]
* RZ95_16240: ATP F0F1 synthase subunit alpha [K02111; EC 7.1.2.2, 7.2.2.1]
* RZ95_16230: ATP synthase F0F1 subunit beta [K02112; EC 7.1.2.2, 7.2.2.1]
* RZ95_16235: ATP F0F1 synthase subunit gamma [K02115]
* RZ95_16245: ATP synthase F0F1 subunit delta [K02113]
* RZ95_16225: ATP synthase F0F1 subunit epsilon [K02114]
* RZ95_16260: ATP synthase F0F1 subunit A [K02108]
* RZ95_16250: ATP synthase subunit B [K02109]
* RZ95_16255: ATP synthase subunit C [K02110]
* RZ95_16025: inorganic pyrophosphatase [K01507; EC 3.6.1.1]
* RZ95_00405: polyphosphate kinase [K00937; EC 2.7.4.1]
* RZ95_11840: polyphosphate kinase [K00937; EC 2.7.4.1]

This pathway is Oxidative phosphorylation - Acinetobacter johnsonii.
KEGG pathway ajo00190
Class: Metabolism > Energy metabolism

[Modules complete in this genome]
* Cytochrome bd ubiquinol oxidase (M00153)
* NADH:quinone oxidoreductase, prokaryotes (M00144)
* Succinate dehydrogenase, prokaryotes (M00149)
* Cytochrome o ubiquinol oxidase (M00417)
* F-type ATPase, prokaryotes and chloroplasts (M00157)
